Organism: Lolium perenne
Source: MapMan bin assignment (PLAZA 5.0)

Genes assigned to this bin (1):
- V3.Lp_chr5_0G13832

MapMan bin: Lipid metabolism > glycerolipid biosynthesis > triacylglycerol > phospholipid:diacylglycerol acyltransferase activities > phospholipid:diacylglycerol acyltransferase (PDAT)
Identifier: 5.2.3.2.1
Parent bin: Lipid metabolism > glycerolipid biosynthesis > triacylglycerol > phospholipid:diacylglycerol acyltransferase activities
